Organism: Quercus lobata
Source: MapMan bin assignment (PLAZA 5.0)

Genes assigned to this bin (72):
- QL04p048584
- LOC115966678 (agamous-like MADS-box protein AGL61)
- LOC115983177 (agamous-like MADS-box protein AGL62)
- LOC115995398 (agamous-like MADS-box protein AGL11)
- QL11p024951
- QL01p054973
- QL05p030086
- QL02p002903
- LOC115963097 (truncated transcription factor CAULIFLOWER A-like)
- LOC115952220 (agamous-like MADS-box protein AGL61)
- LOC115994208 (uncharacterized LOC115994208)
- LOC115964918 (agamous-like MADS-box protein AGL81)
- QL12p039814
- LOC115995362 (agamous-like MADS-box protein AGL62)
- QL08p034059
- LOC115976251 (agamous-like MADS-box protein FUL-L)
- LOC115957230 (agamous-like MADS-box protein AGL61)
- QL11p024793
- QL09p041547
- LOC115990805 (agamous-like MADS-box protein AGL61)
- QL03p052055
- AGL12 (AGAMOUS-like 12)
- AGL6 (AGAMOUS-like 6)
- QL11p024906
- LOC115978839 (agamous-like MADS-box protein AGL80)
- LOC115990599 (agamous-like MADS-box protein AGL62)
- QL11p024515
- QL07p001582
- QL11p013875
- AP3 (K-box region and MADS-box transcription factor family protein)
- QL06p035702
- LOC115959335 (agamous-like MADS-box protein MADS9)
- QL03p068624
- LOC115959324 (agamous-like MADS-box protein MADS9)
- QL03p073396
- LOC115976252 (agamous-like MADS-box protein MADS2)
- QL03p011092
- LOC115954206 (agamous-like MADS-box protein AGL61)
- LOC115963509 (truncated transcription factor CAULIFLOWER A-like)
- QL12p035808
- LOC115966679 (agamous-like MADS-box protein AGL62)
- LOC115990377 (agamous-like MADS-box protein AGL53)
- QL11p024495
- LOC115995230 (agamous-like MADS-box protein TM6)
- LOC115962838 (agamous-like MADS-box protein MADS2)
- QL11p026079
- QL11p024746
- LOC115959879 (MADS-box protein AGL24-like)
- QL11p024349
- LOC115984054 (agamous-like MADS-box protein AGL80)
- QL07p027349
- QL08p043819
- LOC115966674 (agamous-like MADS-box protein AGL61)
- QL06p050456
- QL11p024704
- QL11p024571
- LOC115982343 (agamous-like MADS-box protein MADS4)
- AGL15 (AGAMOUS-like 15)
- LOC115990804 (agamous-like MADS-box protein AGL62)
- QL06p037232
- QL05p052466
- LOC115990803 (agamous-like MADS-box protein AGL29)
- QL11p026266
- LOC115980761 (agamous-like MADS-box protein AGL61)
- LOC115984439 (agamous-like MADS-box protein AGL61)
- LOC115967581 (agamous-like MADS-box protein AGL61)
- QL11p024222
- QL09p012789
- QL09p015245
- QL11p024929
- QL11p024294
- LOC115959745 (agamous-like MADS-box protein AGL11)

MapMan bin: RNA biosynthesis > transcriptional regulation > transcription factor (MADS/AGL)
Identifier: 15.5.14
Parent bin: RNA biosynthesis > transcriptional regulation
